L-proline degradation into L-glutamate in Gordonia polyisoprenivorans VH2

Class: Amino-acid degradation. Proteins placed by automatic annotation (unreviewed entries).

Sub-pathway: L-glutamate from L-proline
Step 1 of 2: proline dehydrogenase (EC 1.5.5.2). Genes: GPOL_c38820 (H6N4V4)
  L-proline + a quinone = (S)-1-pyrroline-5-carboxylate + a quinol + H(+) [RHEA:23784]
Step 2 of 2: L-glutamate gamma-semialdehyde dehydrogenase (EC 1.2.1.88). Genes: GPOL_c38810 (H6N4V3)
  L-glutamate 5-semialdehyde + NAD(+) + H2O = L-glutamate + NADH + 2 H(+) [RHEA:30235]
